Pyruvate metabolism - Rickettsia typhi B9991CWPP
KEGG pathway rtb00620
Organism: Rickettsia typhi B9991CWPP (Prokaryotes > Bacteria > Alphaproteobacteria > Rickettsia)
Derived from the reference map by orthology, which does not show that the pathway is active here.
Class: Metabolism > Carbohydrate metabolism

Pyruvate oxidation, pyruvate => acetyl-CoA (module M00307, complete in this genome):
1) Pyruvate + Thiamin diphosphate => 2-(alpha-Hydroxyethyl)thiamine diphosphate. Pyruvate + Thiamin diphosphate <=> 2-(alpha-Hydroxyethyl)thiamine diphosphate + CO2 (R00014, EC 1.2.4.1). Catalysed by pyruvate dehydrogenase E1 component subunit alpha: RTB9991CWPP_01230; pyruvate dehydrogenase E1 component subunit beta: RTB9991CWPP_01235.
2) 2-(alpha-Hydroxyethyl)thiamine diphosphate + Enzyme N6-(lipoyl)lysine <=> [Dihydrolipoyllysine-residue acetyltransferase] S-acetyldihydrolipoyllysine + Thiamin diphosphate (R03270, EC 1.2.4.1). Catalysed by pyruvate dehydrogenase E1 component subunit alpha: RTB9991CWPP_01230; pyruvate dehydrogenase E1 component subunit beta: RTB9991CWPP_01235.
3) [Dihydrolipoyllysine-residue acetyltransferase] S-acetyldihydrolipoyllysine <=> Acetyl-CoA + Enzyme N6-(dihydrolipoyl)lysine. Acetyl-CoA + Enzyme N6-(dihydrolipoyl)lysine <=> CoA + [Dihydrolipoyllysine-residue acetyltransferase] S-acetyldihydrolipoyllysine (R02569, EC 2.3.1.12). Catalysed by pyruvate dehydrogenase E2 component (dihydrolipoyllysine-residue acetyltransferase): RTB9991CWPP_02505.
* Alternative to steps 1-3: Pyruvate => Acetyl-CoA. Pyruvate + CoA + NAD+ <=> Acetyl-CoA + CO2 + NADH + H+ (R00209, EC 1.2.1.104). Catalysed by pyruvate dehydrogenase E1 component subunit alpha: RTB9991CWPP_01230; pyruvate dehydrogenase E1 component subunit beta: RTB9991CWPP_01235; dihydrolipoyl dehydrogenase: RTB9991CWPP_02205, RTB9991CWPP_03810; pyruvate dehydrogenase E2 component (dihydrolipoyllysine-residue acetyltransferase): RTB9991CWPP_02505.
4) Enzyme N6-(dihydrolipoyl)lysine <=> Enzyme N6-(lipoyl)lysine. Enzyme N6-(dihydrolipoyl)lysine + NAD+ <=> Enzyme N6-(lipoyl)lysine + NADH + H+ (R07618, EC 1.8.1.4). Catalysed by dihydrolipoyl dehydrogenase: RTB9991CWPP_02205, RTB9991CWPP_03810.

Phosphate acetyltransferase-acetate kinase pathway, acetyl-CoA => acetate (module M00579, complete in this genome):
1) Acetyl-CoA <=> Acetyl phosphate. Acetyl-CoA + Orthophosphate <=> CoA + Acetyl phosphate (R00230, EC 2.3.1.8). Catalysed by phosphate acetyltransferase: RTB9991CWPP_00125.
2) Acetyl phosphate <=> Acetate. ATP + Acetate <=> ADP + Acetyl phosphate (R00315, EC 2.7.2.1). Catalysed by acetate kinase: RTB9991CWPP_00120.

CAM (Crassulacean acid metabolism), light (module M00169, complete in this genome):
1) (S)-Malate <=> Pyruvate + CO2. (S)-Malate + NADP+ <=> Pyruvate + CO2 + NADPH + H+ (R00216, EC 1.1.1.40). Catalysed by malate dehydrogenase (oxaloacetate-decarboxylating)(NADP+): RTB9991CWPP_01775.
2) Pyruvate <=> Phosphoenolpyruvate. ATP + Pyruvate + Orthophosphate <=> AMP + Phosphoenolpyruvate + Diphosphate (R00206, EC 2.7.9.1). Catalysed by pyruvate, orthophosphate dikinase: RTB9991CWPP_02340.

Further reactions:
* Oxaloacetate <=> (S)-Malate. (S)-Malate + NAD+ <=> Oxaloacetate + NADH + H+ (R00342, EC 1.1.1.37). Catalysed by malate dehydrogenase: RTB9991CWPP_01795.
* Acetyl-CoA => Acetoacetyl-CoA. 2 Acetyl-CoA <=> CoA + Acetoacetyl-CoA (R00238, EC 2.3.1.9). Catalysed by acetyl-CoA C-acetyltransferase: RTB9991CWPP_03470.
* (S)-Malate <=> Fumarate. (S)-Malate <=> Fumarate + H2O (R01082, EC 4.2.1.2). Catalysed by fumarate hydratase, class II: fumC (RTB9991CWPP_03165).

Compounds on the reference map, across all species:
Pyruvate; Acetyl-CoA; Acetate; Oxaloacetate; Succinate; Formate; Thiamin diphosphate; Phosphoenolpyruvate; Malonyl-CoA; Acetaldehyde; Fumarate; (S)-Malate; (S)-Lactate; Acetyl phosphate; (R)-Lactate; Acetoacetyl-CoA; (S)-Lactaldehyde; Ethanol; Methylglyoxal; (R)-Lactaldehyde; (R)-2-Hydroxybutane-1,2,4-tricarboxylate; (R)-2-Ethylmalate; alpha-Isopropylmalate; Acetylenedicarboxylate; (R)-S-Lactoylglutathione; 2-Hydroxyethylenedicarboxylate; 2-(alpha-Hydroxyethyl)thiamine diphosphate; Acetyl adenylate; 2-Propylmalate; Enzyme N6-(lipoyl)lysine; Enzyme N6-(dihydrolipoyl)lysine; [Dihydrolipoyllysine-residue acetyltransferase] S-acetyldihydrolipoyllysine

Modules complete in this genome:
* Phosphate acetyltransferase-acetate kinase pathway, acetyl-CoA => acetate (M00579)
* Pyruvate oxidation, pyruvate => acetyl-CoA (M00307)
* CAM (Crassulacean acid metabolism), light (M00169)

Related pathways:
* Glycolysis / Gluconeogenesis; Citrate cycle (TCA cycle); Fatty acid biosynthesis; Alanine, aspartate and glutamate metabolism; Glycine, serine and threonine metabolism; Valine, leucine and isoleucine biosynthesis; Lysine biosynthesis; Glyoxylate and dicarboxylate metabolism; Propanoate metabolism; Butanoate metabolism; Nicotinate and nicotinamide metabolism
